MapMan bin: Vesicle trafficking > post-Golgi trafficking > vesicle tethering > RAB-GTPase membrane association > RAB-GTPase geranylgeranyltransferase (RGT) complex > subunit alpha
Species: Phyllostachys edulis
Database: MapMan bin assignment (PLAZA 5.0)
Identifier: 22.3.4.4.1.1
Parent bin: Vesicle trafficking > post-Golgi trafficking > vesicle tethering > RAB-GTPase membrane association > RAB-GTPase geranylgeranyltransferase (RGT) complex

Genes assigned to this bin (4):
- PH02Gene03157
- PH02Gene14240
- PH02Gene18039
- PH02Gene27147
